One subsystem of EMBL GEMs Halomonas lutea DSM 23508, a genome-scale metabolic model of Halomonas lutea DSM 23508: 35 reactions and 23 genes.
The model file names no subsystems; reactions are grouped by the subsystem or pathway that their identifiers have in BiGG, VMH, KEGG or MetaCyc, so a group may be only a fragment of its pathway.

1. 3-deoxy -D-manno-octulosonic -acid 8-phosphate synthase, EC 2.5.1.55
   D-Arabinose 5-phosphate + H2O + Phosphoenolpyruvate -> 3-Deoxy-D-manno-octulosonate 8-phosphate + Phosphate  (cytosol)
   Genes: WP_019017088.1

2. 3-deoxy-manno-octulosonate-8-phosphatase, EC 3.1.3.45
   H2O + 3-Deoxy-D-manno-octulosonate 8-phosphate -> 3-Deoxy-D-manno-2-octulosonate + Phosphate  (cytosol)
   Genes: WP_019018158.1

3. 3-deoxy-manno-octulosonate cytidylyltransferase, EC 2.7.7.38
   CTP + 3-Deoxy-D-manno-2-octulosonate -> CMP-3-deoxy-D-manno-octulosonate + Diphosphate  (cytosol)
   Genes: WP_019018106.1

4. 3-deoxy-D-manno-octulosonic acid transferase, EC 2.4.99.12
   CMP-3-deoxy-D-manno-octulosonate + 2,3,2'3'-Tetrakis(beta-hydroxymyristoyl)-D-glucosaminyl-1,6-beta-D-glucosamine 1,4'-bisphosphate -> CMP + H+ + KDO-lipid IV(A)  (cytosol)
   Genes: WP_019019246.1

5. 3-deoxy-D-manno-octulosonic acid transferase, EC 2.4.99.13
   CMP-3-deoxy-D-manno-octulosonate + KDO-lipid IV(A) -> CMP + H+ + KDO(2)-lipid IV(A)  (cytosol)
   Genes: WP_019019246.1

6. Endotoxin Synthesis (lauroyl transferase), EC 2.3.1.241
   Dodecanoyl-ACP (n-C12:0ACP) + KDO(2)-lipid IV(A) -> Acyl carrier protein + KDO(2)-lipid IV(A) with laurate  (cytosol)
   Genes: WP_019020313.1

7. UDP-N-acetylglucosamine acyltransferase, EC 2.3.1.129
   (R)-3-Hydroxytetradecanoyl-[acyl-carrier protein] + UDP-N-acetyl-D-glucosamine <-> Acyl carrier protein + UDP-3-O-(3-hydroxytetradecanoyl)-N-acetylglucosamine  (cytosol)
   Genes: WP_019019611.1 or (WP_011506901.1 and WP_019019611.1)

8. UDP-3-O-acetylglucosamine deacetylase, EC 3.5.1.108
   H2O + UDP-3-O-(3-hydroxytetradecanoyl)-N-acetylglucosamine -> Acetate + UDP-3-O-(3-hydroxytetradecanoyl)-D-glucosamine  (cytosol)
   Genes: WP_019018199.1

9. UDP-3-O-(3-hydroxymyristoyl)glucosamine acyltransferase, EC 2.3.1.191
   (R)-3-Hydroxytetradecanoyl-[acyl-carrier protein] + UDP-3-O-(3-hydroxytetradecanoyl)-D-glucosamine -> Acyl carrier protein + H+ + UDP-2,3-bis(3-hydroxytetradecanoyl)glucosamine  (cytosol)
   Genes: WP_026300577.1

10. Lipid A disaccaride synthase, EC 2.4.1.182
   2,3-Bis(3-hydroxytetradecanoyl)-beta-D-glucosaminyl 1-phosphate + UDP-2,3-bis(3-hydroxytetradecanoyl)glucosamine -> H+ + Lipid A Disaccharide + UDP  (cytosol)
   Genes: WP_019019612.1

11. Tetraacyldisaccharide 4'kinase, EC 2.7.1.130
   ATP + Lipid A Disaccharide -> ADP + H+ + 2,3,2'3'-Tetrakis(beta-hydroxymyristoyl)-D-glucosaminyl-1,6-beta-D-glucosamine 1,4'-bisphosphate  (cytosol)
   Genes: WP_019018104.1

12. UDP-sugar hydrolase, EC 3.6.1.54
   H2O + UDP-2,3-bis(3-hydroxytetradecanoyl)glucosamine -> 2 H+ + 2,3-Bis(3-hydroxytetradecanoyl)-beta-D-glucosaminyl 1-phosphate + UMP  (cytosol)
   Genes: WP_019018376.1

13. Endotoxin Synthesis (myristoyl transferase), EC 2.3.1.243
   KDO(2)-lipid IV(A) with laurate + Myristoyl-ACP (n-C14:0ACP) -> Acyl carrier protein + KDO(2)-lipid (A)  (cytosol)

14. Heptosyltransferase I (LPS core synthesis), EC 2.4
   ADP-L-glycero-D-manno-heptose + KDO(2)-lipid (A) -> ADP + H+ + Heptosyl-kdo2-lipidA  (cytosol)
   Genes: WP_019019248.1

15. Heptosyltransferase II (LPS core synthesis), EC 2
   ADP-L-glycero-D-manno-heptose + Heptosyl-kdo2-lipidA -> ADP + H+ + Heptosyl-heptosyl-kdo2-lipidA  (cytosol)
   Genes: WP_026300540.1

16. Glucosyltransferase (LPS core synthesis) (glucosyl-(1->4Hep1)-heptosyl-(1->3)-heptosyl-(1->5)-kdo2-lipidA)
   Heptosyl-heptosyl-kdo2-lipidA + UDPglucose -> H+ + UDP + Glucosyl-heptosyl-heptosyl-kdo2-lipidA  (cytosol)
   Genes: WP_019019251.1

17. Heptosyltransferase (LPS core synthesis) (heptosyl-(1->3Hep2)-glucosyl-(1->4Hep1)-heptosyl-(1->3)-heptosyl-(1->5)-kdo2-lipidA)
   ADP-L-glycero-D-manno-heptose + Glucosyl-heptosyl-heptosyl-kdo2-lipidA -> ADP + H+ + Heptosyl-glucosyl-heptosyl-heptosyl-kdo2-lipidA  (cytosol)

18. Geobacter metallireucens modelified lipid A transport via ABC system (periplasm)
   ATP [cytosol] + H2O [cytosol] + Heptosyl-glucosyl-heptosyl-heptosyl-kdo2-lipidA [cytosol] -> ADP [cytosol] + H+ [cytosol] + Phosphate [cytosol] + Heptosyl-glucosyl-heptosyl-heptosyl-kdo2-lipidA [periplasm]
   Genes: WP_019018720.1

19. 4-amino-4-deoxy-L-arabinotransferase (LPS lipid A modification, periplasmic face of membrane))
   Undecaprenyl phosphate-4-amino-4-deoxy-L-arabinose + Heptosyl-glucosyl-heptosyl-heptosyl-kdo2-lipidA -> Undecaprenyl phosphate + 4-Amino-4-deoxy-L-arabinose modified core oligosaccharide lipid A (G. metallireducens, variant 1)  (periplasm)
   Genes: WP_019019744.1

20. G. metallireducens core lipid A transport via ABC system (periplasm to extracellular)
   ATP [cytosol] + H2O [cytosol] + 4-Amino-4-deoxy-L-arabinose modified core oligosaccharide lipid A (G. metallireducens, variant 1) [periplasm] -> ADP [cytosol] + H+ [cytosol] + Phosphate [cytosol] + 4-Amino-4-deoxy-L-arabinose modified core oligosaccharide lipid A (G. metallireducens, variant 1) [extracellular space]

21. Undecaprenyl phosphate transport (cytoplasm to periplasm)
   Undecaprenyl phosphate [periplasm] -> Undecaprenyl phosphate [cytosol]

22. Lipid A transport via ABC system (periplasm)
   ATP [cytosol] + H2O [cytosol] + KDO(2)-lipid (A) [cytosol] -> ADP [cytosol] + H+ [cytosol] + Phosphate [cytosol] + KDO(2)-lipid (A) [periplasm]
   Genes: WP_019016769.1 or WP_019018720.1

23. Lipid A transport via vector (periplasm to extracellular)
   KDO(2)-lipid (A) [periplasm] -> KDO(2)-lipid (A) [extracellular space]

24. Endotoxin Synthesis (palmitoleoyl ACP)
   Cis-hexadec-9-enoyl-[acyl-carrier protein] (n-C16:1) + KDO(2)-lipid IV(A) -> Acyl carrier protein + KDO(2)-lipid IV(A) with palmitoleoyl  (cytosol)
   Genes: WP_019020313.1

25. Endotoxin Synthesis (myristoyl transferase)
   KDO(2)-lipid IV(A) with palmitoleoyl + Myristoyl-ACP (n-C14:0ACP) -> Acyl carrier protein + Cold adapted KDO(2)-lipid (A)  (cytosol)

26. Lipid (cold) A transport via ABC system (periplasm)
   ATP [cytosol] + H2O [cytosol] + Cold adapted KDO(2)-lipid (A) [cytosol] -> ADP [cytosol] + H+ [cytosol] + Phosphate [cytosol] + Cold adapted KDO(2)-lipid (A) [periplasm]
   Genes: WP_019016769.1 or WP_019018720.1

27. Cold lipid A transport via vector (periplasm to extracellular)
   Cold adapted KDO(2)-lipid (A) [periplasm] -> Cold adapted KDO(2)-lipid (A) [extracellular space]

28. Sedoheptulose 7-phosphate isomerase, EC 5.3.1.28
   Sedoheptulose 7-phosphate -> D-Glycero-D-manno-heptose 7-phosphate  (cytosol)
   Genes: WP_019018181.1 or WP_019019206.1

29. D-glycero-D-manno-heptose 7-phosphate kinase
   ATP + D-Glycero-D-manno-heptose 7-phosphate -> ADP + D-Glycero-D-manno-heptose 1,7-bisphosphate + H+  (cytosol)
   Genes: WP_019019247.1

30. D-glycero-D-manno-heptose 1,7-bisphosphate phosphatase
   D-Glycero-D-manno-heptose 1,7-bisphosphate + H2O -> D-Glycero-D-manno-heptose 1-phosphate + Phosphate  (cytosol)

31. D-glycero-D-manno-hepose 1-phosphate adenyltransferase, EC 2.7.7.70
   ATP + D-Glycero-D-manno-heptose 1-phosphate + H+ -> ADP-D-glycero-D-manno-heptose + Diphosphate  (cytosol)
   Genes: WP_019019247.1

32. ADP-D-glycero-D-manno-heptose epimerase, EC 5.1.3.20
   ADP-D-glycero-D-manno-heptose -> ADP-L-glycero-D-manno-heptose  (cytosol)
   Genes: WP_019019255.1

33. UDP-glucuronate C-4'' decarboxylase, EC 1.1.1.305
   Nicotinamide adenine dinucleotide + UDP-D-glucuronate -> CO2 + Nicotinamide adenine dinucleotide - reduced + UDP-4-keto-pyranose  (cytosol)

34. UDP-4''-ketopentose:UDP-4-amino-4-deoxy-L-arabinose aminotransferase, EC 2.6.1.87
   L-Glutamate + UDP-4-keto-pyranose <-> 2-Oxoglutarate + Uridine 5''-diphospho-{beta}-4-deoxy-4-amino-L-arabinose  (cytosol)
   Genes: WP_019018435.1

35. Transport (cytoplasm to periplasm)
   Undecaprenyl phosphate-4-amino-4-deoxy-L-arabinose [cytosol] -> Undecaprenyl phosphate-4-amino-4-deoxy-L-arabinose [periplasm]

Genes: WP_019019255.1, WP_019020313.1, WP_019019251.1, WP_019018720.1, WP_019019247.1, WP_019019248.1, WP_026300540.1, WP_019018106.1, WP_019018158.1, WP_019017088.1, WP_019019744.1, WP_019016769.1, WP_019019612.1, WP_019019246.1, WP_019018181.1, WP_019019206.1, WP_019018104.1, WP_026300577.1, WP_019019611.1, WP_011506901.1, WP_019018435.1, WP_019018199.1, WP_019018376.1

Subsystem: Lipopolysaccharide Biosynthesis / Recycling